L-tryptophan biosynthesis in Leptonema illini DSM 21528

Class: Amino-acid biosynthesis. Proteins placed by automatic annotation (unreviewed entries).

Sub-pathway: L-tryptophan from chorismate
Step 2 of 5: anthranilate phosphoribosyltransferase (EC 2.4.2.18). Genes: trpD (Lepil_3961, H2CB16)
  N-(5-phospho-beta-D-ribosyl)anthranilate + diphosphate = 5-phospho-alpha-D-ribose 1-diphosphate + anthranilate [RHEA:11768]
Step 3 of 5: phosphoribosylanthranilate isomerase (EC 5.3.1.24). Genes: trpF (Lepil_0860, H2CEH5)
  N-(5-phospho-beta-D-ribosyl)anthranilate = 1-(2-carboxyphenylamino)-1-deoxy-D-ribulose 5-phosphate [RHEA:21540]
Step 4 of 5: indole-3-glycerol-phosphate synthase (EC 4.1.1.48). Genes: Lepil_0692 (H2CD91)
  1-(2-carboxyphenylamino)-1-deoxy-D-ribulose 5-phosphate + H(+) = (1S,2R)-1-C-(indol-3-yl)glycerol 3-phosphate + CO2 + H2O [RHEA:23476]
Step 5 of 5: tryptophan synthase (EC 4.2.1.20). Genes: trpB (Lepil_2057, H2CFB0), trpA (Lepil_1234, H2CHT1), trpB (Lepil_0136, H2CI72)
  (1S,2R)-1-C-(indol-3-yl)glycerol 3-phosphate + L-serine = D-glyceraldehyde 3-phosphate + L-tryptophan + H2O [RHEA:10532]
